Organism: Homo sapiens
Modification: phosphorylation
Evidence: text mining, prediction, high-throughput screens or automatic expansion of pathway diagrams; not curated as such by hand; the effect may be indirect

Proteins and sites reported downstream:
1. STAT3: Tyr705 [REACH, Sparser; PMID 32123532]; Tyr705 [REACH, Sparser; PMID 32123532]; Tyr705 [REACH, Sparser; PMID 32123532]; Tyr705 [REACH, Sparser; PMID 32123532]

Upstream protein: GNAS
Protein name: Guanine nucleotide-binding protein G(s) subunit alpha isoforms XLas